Bacterial secretion system - Martelella endophytica
KEGG pathway mey03070
Organism: Martelella endophytica (Prokaryotes > Bacteria > Alphaproteobacteria > Martelella)
Derived from the reference map by orthology, which does not show that the pathway is active here.
Class: Environmental Information Processing > Membrane transport

Gram-negative bacteria secrete a wide range of proteins whose functions include biogenesis of organelles, such as pilli and flagella, nutrient acquisition, virulence, and efflux of drugs and other toxins. Six distinct secretion systems have been shown to mediate protein export through the inner and outer membranes of Gram-negative bacteria. These pathways are highly conserved throughout the Gram-negative bacterial species. In Gram-positive bacteria, secreted proteins are commonly translocated across the single membrane by the Sec pathway or the two-arginine (Tat) pathway.

Genes:
TM49_03570: hypothetical protein [K12340]
TM49_18035: preprotein translocase subunit SecD/SecF [K12257]
TM49_20060: preprotein translocase subunit SecE [K03073]
TM49_14185: preprotein translocase subunit SecG [K03075]
TM49_19875: preprotein translocase subunit SecY [K03076]
TM49_18040: preprotein translocase [K03210]
TM49_19360: insertase [K03217]
TM49_10220: preprotein translocase subunit SecA [K03070; EC 7.4.2.8]
TM49_08900: cell division protein FtsY [K03110]
TM49_04970: preprotein translocase subunit SecB [K03071]
TM49_08870: RNA-binding protein [K03106; EC 3.6.5.4]
TM49_18080: preprotein translocase subunit TatA [K03116]
TM49_18070: preprotein translocase subunit TatC [K03118]
